Lipoprotein biosynthesis (N-acyl transfer) in Glycomyces terrestris

Class: Protein modification. Proteins placed by automatic annotation (unreviewed entries).

Member: apolipoprotein N-acyltransferase (EC 2.3.1.269). Genes: lnt (EIW28_17610, A0A426UWT0)
  N-terminal S-1,2-diacyl-sn-glyceryl-L-cysteinyl-[lipoprotein] + a glycerophospholipid = N-acyl-S-1,2-diacyl-sn-glyceryl-L-cysteinyl-[lipoprotein] + a 2-acyl-sn-glycero-3-phospholipid + H(+) [RHEA:48228]
